Organism: Ignicoccus islandicus DSM 13165. Proteins placed by automatic annotation (unreviewed entries).

Member: 2-(3-amino-3-carboxypropyl)histidine synthase (EC 2.5.1.108). Genes: EYM_06540 (A0A0U3FAJ4)
  L-histidyl-[translation elongation factor 2] + S-adenosyl-L-methionine = 2-[(3S)-amino-3-carboxypropyl]-L-histidyl-[translation elongation factor 2] + S-methyl-5'-thioadenosine + H(+) [RHEA:36783]
Other members. Genes: EYM_06210 (A0A0U3F9E5)

Pathway: peptidyl-diphthamide biosynthesis (protein modification) in Ignicoccus islandicus DSM 13165.
